XMP biosynthesis via de novo pathway in Flavobacterium microcysteis

Class: Purine metabolism. Proteins placed by automatic annotation (unreviewed entries).

Sub-pathway: XMP from IMP
Step 1 of 1: IMP dehydrogenase (EC 1.1.1.205). Genes: guaB (FJA49_12200, A0A501Q4U7)
  IMP + NAD(+) + H2O = XMP + NADH + H(+) [RHEA:11708]
